Phytohormone action > signalling peptides > NCRP (non-cysteine-rich-peptide) category > DVL/ROT-peptide activity > DVL/RTFL-precursor polypeptide
Carica papaya, MapMan bin assignment (PLAZA 5.0)

Identifier: 11.10.1.6.1
Parent bin: Phytohormone action > signalling peptides > NCRP (non-cysteine-rich-peptide) category > DVL/ROT-peptide activity

Genes assigned to this bin (2):
- Cpa.g.sc157.2
- Cpa.g.sc81.113
